A KEGG organism pathway
Organism: Atlantibacter subterraneus (Prokaryotes > Bacteria > Enterobacteria > Atlantibacter)
Genes are placed on KEGG's reference pathway by orthology. The organism may not use every step.

## Reaction sequence 1
1) L-Glutamate => L-Glutamyl-tRNA(Glu). tRNA(Glu) + L-Glutamate + ATP <=> L-Glutamyl-tRNA(Glu) + Diphosphate + AMP (R05578, EC 6.1.1.17). Catalysed by glutamyl-tRNA synthetase: gltX (NLZ15_15800).
2) L-Glutamyl-tRNA(Glu) => (S)-4-Amino-5-oxopentanoate. L-Glutamyl-tRNA(Glu) + NADPH + H+ <=> (S)-4-Amino-5-oxopentanoate + tRNA(Glu) + NADP+ (R04109, EC 1.2.1.70). Catalysed by glutamyl-tRNA reductase: hemA (NLZ15_09310).
3) (S)-4-Amino-5-oxopentanoate => 5-Aminolevulinate. 5-Aminolevulinate <=> (S)-4-Amino-5-oxopentanoate (R02272, EC 5.4.3.8). Catalysed by glutamate-1-semialdehyde 2,1-aminomutase: hemL (NLZ15_18040).
4) 5-Aminolevulinate => Porphobilinogen. 2 5-Aminolevulinate <=> Porphobilinogen + 2 H2O (R00036, EC 4.2.1.24). Catalysed by porphobilinogen synthase: hemB (NLZ15_16910).
5) Porphobilinogen => Hydroxymethylbilane. 4 Porphobilinogen + H2O <=> Hydroxymethylbilane + 4 Ammonia (R00084, EC 2.5.1.61). Catalysed by hydroxymethylbilane synthase: hemC (NLZ15_21245).
6) Hydroxymethylbilane => Uroporphyrinogen III. Hydroxymethylbilane <=> Uroporphyrinogen III + H2O (R03165, EC 4.2.1.75). Catalysed by uroporphyrinogen-III synthase: hemD (NLZ15_21250).
7) Uroporphyrinogen III => Coproporphyrinogen III. Uroporphyrinogen III <=> Coproporphyrinogen III + 4 CO2 (R03197, EC 4.1.1.37). Catalysed by uroporphyrinogen decarboxylase: hemE (NLZ15_20850).
8) Coproporphyrinogen III => Protoporphyrinogen IX. Coproporphyrinogen III + Oxygen <=> Protoporphyrinogen IX + 2 CO2 + 2 H2O (R03220, EC 1.3.3.3). Catalysed by coproporphyrinogen III oxidase: hemF (NLZ15_15985). Alternatively: Coproporphyrinogen III + 2 S-Adenosyl-L-methionine <=> Protoporphyrinogen IX + 2 CO2 + 2 L-Methionine + 2 5'-Deoxyadenosine (R06895, EC 1.3.98.3). Catalysed by oxygen-independent coproporphyrinogen III oxidase: hemN (NLZ15_22055).
9) Protoporphyrinogen IX => Protoporphyrin. Protoporphyrinogen IX + 3 Quinone <=> Protoporphyrin + 3 Hydroquinone (R09489, EC 1.3.5.3). Catalysed by menaquinone-dependent protoporphyrinogen oxidase: hemG (NLZ15_21025).
10) Protoporphyrin => Heme. Protoporphyrin + Fe2+ <=> Heme + 2 H+ (R00310, EC 4.98.1.1). Catalysed by protoporphyrin/coproporphyrin ferrochelatase: hemH (NLZ15_05695).

## Reaction sequence 2
1) Cob(II)yrinate a,c diamide => Adenosyl cobyrinate a,c diamide. 2 ATP + 2 Cob(II)yrinate a,c diamide + [Reduced NADPH---hemoprotein reductase] <=> 2 Triphosphate + 2 Adenosyl cobyrinate a,c diamide + [Oxidized NADPH---hemoprotein reductase] (R12184, EC 2.5.1.17). Catalysed by cob(I)alamin adenosyltransferase: cobO (NLZ15_09655).
2) Adenosyl cobyrinate a,c diamide => Adenosyl cobyrinate hexaamide. Adenosyl cobyrinate a,c diamide + 4 L-Glutamine + 4 ATP + 4 H2O <=> Adenosyl cobyrinate hexaamide + 4 L-Glutamate + 4 Orthophosphate + 4 ADP (R05225, EC 6.3.5.10). Catalysed by adenosylcobyric acid synthase: NLZ15_18490.
3) Adenosyl cobyrinate hexaamide => Adenosyl cobinamide. ATP + Adenosyl cobyrinate hexaamide + (R)-1-Aminopropan-2-ol <=> ADP + Orthophosphate + Adenosyl cobinamide (R07302, EC 6.3.1.10). Catalysed by adenosylcobinamide-phosphate synthase: cbiB (NLZ15_07935).
4) Adenosyl cobinamide => Adenosyl cobinamide phosphate. Adenosyl cobinamide + ATP <=> Adenosyl cobinamide phosphate + ADP (R05221, EC 2.7.1.156). Catalysed by adenosylcobinamide kinase / adenosylcobinamide-phosphate guanylyltransferase: cobU (NLZ15_18485). Alternatively: Adenosyl cobinamide + GTP <=> Adenosyl cobinamide phosphate + GDP (R06558, EC 2.7.1.156). Catalysed by adenosylcobinamide kinase / adenosylcobinamide-phosphate guanylyltransferase: cobU.
Alternative to steps 3-4: Adenosyl cobyrinate hexaamide => Adenosyl cobinamide phosphate. Adenosyl cobyrinate hexaamide + D-1-Aminopropan-2-ol O-phosphate + ATP <=> Adenosyl cobinamide phosphate + ADP + Orthophosphate (R06529, EC 6.3.1.10). Catalysed by adenosylcobinamide-phosphate synthase: cbiB.
5) Adenosyl cobinamide phosphate => Adenosine-GDP-cobinamide. Adenosyl cobinamide phosphate + GTP <=> Adenosine-GDP-cobinamide + Diphosphate (R05222, EC 2.7.7.62). Catalysed by adenosylcobinamide kinase / adenosylcobinamide-phosphate guanylyltransferase: cobU.
6) New starting compound: Dimethylbenzimidazole => N1-(5-Phospho-alpha-D-ribosyl)-5,6-dimethylbenzimidazole. Nicotinate D-ribonucleotide + Dimethylbenzimidazole <=> Nicotinate + N1-(5-Phospho-alpha-D-ribosyl)-5,6-dimethylbenzimidazole + H+ (R04148, EC 2.4.2.21). Catalysed by nicotinate-nucleotide--dimethylbenzimidazole phosphoribosyltransferase: cobT (NLZ15_07945).
7) N1-(5-Phospho-alpha-D-ribosyl)-5,6-dimethylbenzimidazole => alpha-Ribazole. N1-(5-Phospho-alpha-D-ribosyl)-5,6-dimethylbenzimidazole + H2O <=> alpha-Ribazole + Orthophosphate (R04594, EC 3.1.3.73). Catalysed by alpha-ribazole phosphatase: NLZ15_06875.
8) Adenosine-GDP-cobinamide + alpha-Ribazole => Cobamide coenzyme. Cobamide coenzyme + GMP <=> Adenosine-GDP-cobinamide + alpha-Ribazole (R05223, EC 2.7.8.26). Catalysed by adenosylcobinamide-GDP ribazoletransferase: cobS (NLZ15_07940).

## Reaction sequence 3
1) L-Glutamyl-tRNA(Glu) => (S)-4-Amino-5-oxopentanoate. Reaction R04109 (hemA), as in step 2 of reaction sequence 1.
2) (S)-4-Amino-5-oxopentanoate => 5-Aminolevulinate. Reaction R02272 (hemL), as in step 3 of reaction sequence 1.
3) 5-Aminolevulinate => Porphobilinogen. Reaction R00036 (hemB), as in step 4 of reaction sequence 1.
4) Porphobilinogen => Hydroxymethylbilane. Reaction R00084 (hemC), as in step 5 of reaction sequence 1.
5) Hydroxymethylbilane => Uroporphyrinogen III. Reaction R03165 (hemD), as in step 6 of reaction sequence 1.
6) Uroporphyrinogen III => Precorrin 2. 2 S-Adenosyl-L-methionine + Uroporphyrinogen III <=> 2 S-Adenosyl-L-homocysteine + Precorrin 2 (R03194, EC 2.1.1.107). Catalysed by uroporphyrin-III C-methyltransferase / precorrin-2 dehydrogenase / sirohydrochlorin ferrochelatase: cysG (NLZ15_01665), cysG (NLZ15_04310); uroporphyrin-III C-methyltransferase: hemX (NLZ15_21255).
7) Precorrin 2 => Sirohydrochlorin. Precorrin 2 + NAD+ <=> Sirohydrochlorin + NADH + H+ (R03947, EC 1.3.1.76). Catalysed by uroporphyrin-III C-methyltransferase / precorrin-2 dehydrogenase / sirohydrochlorin ferrochelatase: cysG.
8) Sirohydrochlorin => Siroheme. Siroheme + 2 H+ <=> Fe2+ + Sirohydrochlorin (R02864, EC 4.99.1.4). Catalysed by uroporphyrin-III C-methyltransferase / precorrin-2 dehydrogenase / sirohydrochlorin ferrochelatase: cysG.

## Further reactions
Coproporphyrin III => Fe-coproporphyrin III. Fe-coproporphyrin III + 2 H+ <=> Coproporphyrin III + Fe2+ (R11329, EC 4.99.1.9). Catalysed by protoporphyrin/coproporphyrin ferrochelatase: hemH.
Cob(I)yrinate a,c diamide => Adenosyl cobyrinate a,c diamide. Cob(I)yrinate a,c diamide + ATP <=> Adenosyl cobyrinate a,c diamide + Triphosphate (R05220, EC 2.5.1.17). Catalysed by cob(I)alamin adenosyltransferase: cobO.
Uroporphyrinogen I => Coproporphyrinogen I. Uroporphyrinogen I <=> Coproporphyrinogen I + 4 CO2 (R04972, EC 4.1.1.37). Catalysed by uroporphyrinogen decarboxylase: hemE.
Fe2+ => Fe3+. Oxygen + 4 Fe2+ + 4 H+ <=> 4 Fe3+ + 2 H2O (R00078, EC 1.16.3.1). Catalysed by bacterioferritin: bfr (NLZ15_01830).
Heme => Heme O. Heme + H2O + trans,trans-Farnesyl diphosphate <=> Heme O + Diphosphate (R07411, EC 2.5.1.141). Catalysed by heme o synthase: cyoE (NLZ15_16565).
Cob(I)alamin => Cobamide coenzyme. ATP + Cob(I)alamin <=> Triphosphate + Cobamide coenzyme (R01492, EC 2.5.1.17). Catalysed by cob(I)alamin adenosyltransferase: cobO.
L-Threonine O-3-phosphate => D-1-Aminopropan-2-ol O-phosphate. L-Threonine O-3-phosphate <=> D-1-Aminopropan-2-ol O-phosphate + CO2 (R06530, EC 4.1.1.81). Catalysed by threonine-phosphate decarboxylase: cobD (NLZ15_06880).
Cobinamide => Adenosyl cobinamide. ATP + Cobinamide <=> Triphosphate + Adenosyl cobinamide (R07268, EC 2.5.1.17). Catalysed by cob(I)alamin adenosyltransferase: cobO.

Name of this pathway: Porphyrin metabolism - Atlantibacter subterraneus
KEGG pathway asub00860
Class: Metabolism > Metabolism of cofactors and vitamins

Porphyrins are a group of chemical compounds with the backbone ring structure consisting of four linked pyrrole units. Metal complexes of porphyrins, as well as those of corrinoids with the one-carbon shorter ring structure, play important biological roles. They include iron-containing heme, magnesium-containing chlorophyll, nickel-containing coenzyme F430 and cobalt-containing cobamide (such as vitamin B12 coenzyme) as shown in this map.

## Modules complete in this genome
Heme biosynthesis, plants and bacteria, glutamate => heme (M00121)
Cobalamin biosynthesis, cobyrinate a,c-diamide => cobalamin (M00122)
Siroheme biosynthesis, glutamyl-tRNA => siroheme (M00846)
